Organism: Streptomyces triticirhizae. Proteins placed by automatic annotation (unreviewed entries).

Other members. Genes: EBN88_16185 (A0A3M2LV57)

Pathway: L-arabinan degradation (glycan metabolism) in Streptomyces triticirhizae.
